Vitamin B6 metabolism - Pleomorphomonas sp. SM30
KEGG pathway pleo00750
Organism: Pleomorphomonas sp. SM30 (Prokaryotes > Bacteria > Alphaproteobacteria > Pleomorphomonas)
Derived from the reference map by orthology, which does not show that the pathway is active here.
Class: Metabolism > Metabolism of cofactors and vitamins

## Pyridoxal phosphate biosynthesis, erythrose-4P => pyridoxal-P (module M00124, partly present)
1) D-Erythrose 4-phosphate <=> 4-Phospho-D-erythronate. Reaction R01825. No gene is listed for this step.
2) 4-Phospho-D-erythronate <=> 2-Oxo-3-hydroxy-4-phosphobutanoate. Reaction R04210. No gene is listed for this step.
3) 2-Oxo-3-hydroxy-4-phosphobutanoate <=> O-Phospho-4-hydroxy-L-threonine. O-Phospho-4-hydroxy-L-threonine + 2-Oxoglutarate <=> 2-Oxo-3-hydroxy-4-phosphobutanoate + L-Glutamate (R05085, EC 2.6.1.52). Catalysed by phosphoserine aminotransferase: serC (OHA_1_03720).
4) O-Phospho-4-hydroxy-L-threonine => 2-Amino-3-oxo-4-phosphonooxybutyrate. O-Phospho-4-hydroxy-L-threonine + NAD+ <=> 2-Amino-3-oxo-4-phosphonooxybutyrate + NADH + H+ (R05681, EC 1.1.1.262). Catalysed by 4-hydroxythreonine-4-phosphate dehydrogenase: pdxA1 (OHA_1_00865).
5) 2-Amino-3-oxo-4-phosphonooxybutyrate => 3-Amino-2-oxopropyl phosphate. 2-Amino-3-oxo-4-phosphonooxybutyrate <=> 3-Amino-2-oxopropyl phosphate + CO2 (R07406, EC 1.1.1.262). Catalysed by 4-hydroxythreonine-4-phosphate dehydrogenase: pdxA1.
6) 3-Amino-2-oxopropyl phosphate => Pyridoxine phosphate. 3-Amino-2-oxopropyl phosphate + 1-Deoxy-D-xylulose 5-phosphate <=> Pyridoxine phosphate + Orthophosphate + 2 H2O (R05838, EC 2.6.99.2). Catalysed by pyridoxine 5-phosphate synthase: pdxJ (OHA_1_04216).
7) Pyridoxine phosphate => Pyridoxal phosphate. Pyridoxine phosphate + Oxygen <=> Hydrogen peroxide + Pyridoxal phosphate (R00278, EC 1.4.3.5). Catalysed by pyridoxamine 5'-phosphate oxidase: pdxH (OHA_1_01760).

## Further reactions
  O-Phospho-4-hydroxy-L-threonine => 4-Hydroxy-L-threonine. O-Phospho-4-hydroxy-L-threonine + H2O <=> 4-Hydroxy-L-threonine + Orthophosphate (R05086, EC 4.2.3.1). Catalysed by threonine synthase: thrC (OHA_1_01829).
  Pyridoxal => Pyridoxal phosphate. ATP + Pyridoxal <=> ADP + Pyridoxal phosphate (R00174, EC 2.7.1.35). Catalysed by pyridoxine kinase: pdxK (OHA_1_03093).
  Pyridoxine <=> Pyridoxal. Pyridoxine + Oxygen <=> Pyridoxal + Hydrogen peroxide (R01711, EC 1.1.3.12, 1.4.3.5). Catalysed by pyridoxamine 5'-phosphate oxidase: pdxH; pyridoxine 4-oxidase: pno (OHA_1_03156).
  Pyridoxine => Pyridoxine phosphate. ATP + Pyridoxine <=> ADP + Pyridoxine phosphate (R01909, EC 2.7.1.35). Catalysed by pyridoxine kinase: pdxK.
  Pyridoxamine phosphate => Pyridoxal phosphate. Pyridoxamine phosphate + H2O + Oxygen <=> Pyridoxal phosphate + Ammonia + Hydrogen peroxide (R00277, EC 1.4.3.5). Catalysed by pyridoxamine 5'-phosphate oxidase: pdxH.
  Pyridoxamine <=> Pyridoxal. Pyridoxamine + H2O + Oxygen <=> Pyridoxal + Ammonia + Hydrogen peroxide (R01710, EC 1.4.3.5). Catalysed by pyridoxamine 5'-phosphate oxidase: pdxH.
  Pyridoxamine <=> Pyridoxal. Pyridoxamine + Pyruvate <=> Pyridoxal + L-Alanine (R01712, EC 2.6.1.30). Catalysed by pyridoxamine---pyruvate transaminase: pucG (OHA_1_03158).
  Pyridoxamine => Pyridoxamine phosphate. ATP + Pyridoxamine <=> ADP + Pyridoxamine phosphate (R02493, EC 2.7.1.35). Catalysed by pyridoxine kinase: pdxK.
